S-adenosyl-L-methionine biosynthesis in Metallibacterium scheffleri

Class: Amino-acid biosynthesis. Proteins placed by automatic annotation (unreviewed entries).

Sub-pathway: S-adenosyl-L-methionine from L-methionine
Step 1 of 1: methionine adenosyltransferase (EC 2.5.1.6). Genes: metK (B1806_11970, A0A4S3KM00)
  L-methionine + ATP + H2O = S-adenosyl-L-methionine + phosphate + diphosphate [RHEA:21080]
